L-threonine biosynthesis in Streptomyces scabiei 87.22

Class: Amino-acid biosynthesis. Proteins placed by automatic annotation (unreviewed entries).

Sub-pathway: L-threonine from L-aspartate
Step 1 of 5: aspartate kinase (EC 2.7.2.4). Genes: lysC (SCAB_41651, C9Z3Y3)
  L-aspartate + ATP = 4-phospho-L-aspartate + ADP [RHEA:23776]
Step 2 of 5: aspartate-semialdehyde dehydrogenase (EC 1.2.1.11). Genes: asd (SCAB_41641, C9Z3Y2), asd1 (SCAB_59621, C9Z7B7)
  L-aspartate 4-semialdehyde + phosphate + NADP(+) = 4-phospho-L-aspartate + NADPH + H(+) [RHEA:24284]
Step 3 of 5: homoserine dehydrogenase (EC 1.1.1.3). Genes: SCAB_3841 (C9YSR7), thrA (SCAB_28961, C9Z8G8)
  L-homoserine + NAD(+) = L-aspartate 4-semialdehyde + NADH + H(+) [RHEA:15757]
  L-homoserine + NADP(+) = L-aspartate 4-semialdehyde + NADPH + H(+) [RHEA:15761]
Step 4 of 5: homoserine kinase (EC 2.7.1.39). Genes: thrB (SCAB_28941, C9Z8G6)
  L-homoserine + ATP = O-phospho-L-homoserine + ADP + H(+) [RHEA:13985]
Step 5 of 5: threonine synthase (EC 4.2.3.1). Genes: thrC (SCAB_28951, C9Z8G7)
  O-phospho-L-homoserine + H2O = L-threonine + phosphate [RHEA:10840]
